MapMan bin: Carbohydrate metabolism > sucrose metabolism > degradation > invertase activities > vacuolar invertase inhibitor (VIF1)
Species: Lotus japonicus
Database: MapMan bin assignment (MapMan store resource 543)
Identifier: 3.1.4.1.5
Parent bin: Carbohydrate metabolism > sucrose metabolism > degradation > invertase activities

Genes assigned to this bin (3):
- lotjagi4g1v0333100
- lotjagi4g1v0333000
- lotjagi6g1v0224900
